Organism: Dinghuibacter silviterrae. Proteins placed by automatic annotation (unreviewed entries).

Sub-pathway: N-formimidoyl-L-glutamate from L-histidine
Step 1 of 3: histidine ammonia-lyase (EC 4.3.1.3). Genes: EDB95_5139 (A0A4V3GKX1)
  L-histidine = trans-urocanate + NH4(+) [RHEA:21232]
Step 2 of 3: urocanate hydratase (EC 4.2.1.49). Genes: hutU (EDB95_5140, A0A4R8DHT1)
  4-imidazolone-5-propanoate = trans-urocanate + H2O [RHEA:13101]
Step 3 of 3: imidazolonepropionase (EC 3.5.2.7). Genes: hutI (EDB95_5143, A0A4R8DJD2)
  4-imidazolone-5-propanoate + H2O = N-formimidoyl-L-glutamate [RHEA:23660]

Pathway: L-histidine degradation into L-glutamate (amino-acid degradation) in Dinghuibacter silviterrae.
